Tetrahydrofolate interconversion in Longibacter salinarum

Class: One-carbon metabolism. Proteins placed by automatic annotation (unreviewed entries).

Member: glycine hydroxymethyltransferase (EC 2.1.2.1). Genes: glyA (CRI94_09695, A0A2A8CY95)
  (6R)-5,10-methylene-5,6,7,8-tetrahydrofolate + glycine + H2O = (6S)-5,6,7,8-tetrahydrofolate + L-serine [RHEA:15481]
Member: methylenetetrahydrofolate reductase (NADH) (EC 1.5.1.54); methylenetetrahydrofolate reductase [NAD(P)H] (EC 1.5.1.20). Genes: metF (CRI94_04860, A0A2A8D143)
  (6S)-5-methyl-5,6,7,8-tetrahydrofolate + NAD(+) = (6R)-5,10-methylene-5,6,7,8-tetrahydrofolate + NADH + H(+) [RHEA:19821]
Member: methenyltetrahydrofolate cyclohydrolase (EC 3.5.4.9); methylenetetrahydrofolate dehydrogenase (NADP(+)) (EC 1.5.1.5). Genes: folD (CRI94_12385, A0A2A8CVT9)
  (6R)-5,10-methenyltetrahydrofolate + H2O = (6R)-10-formyltetrahydrofolate + H(+) [RHEA:23700]
  (6R)-5,10-methylene-5,6,7,8-tetrahydrofolate + NADP(+) = (6R)-5,10-methenyltetrahydrofolate + NADPH [RHEA:22812]
